L-tryptophan degradation via kynurenine pathway in Marinitenerispora sediminis

Class: Amino-acid degradation. Proteins placed by automatic annotation (unreviewed entries).

Sub-pathway: L-kynurenine from L-tryptophan
Step 1 of 2: tryptophan 2,3-dioxygenase (EC 1.13.11.11). Genes: kynA (DEF24_18280, A0A368T2K2)
  L-tryptophan + O2 = N-formyl-L-kynurenine [RHEA:24536]
